# Base excision repair - Mycolicibacterium sp. HK-90
KEGG pathway myh03410
Organism: Mycolicibacterium sp. HK-90 (Prokaryotes > Bacteria > Actinomycetota > Mycolicibacterium)
Projected from a reference pathway through KEGG orthologs, so not all of it need apply to this organism.
Class: Genetic Information Processing > Replication and repair

[Genes]
* nth (QU592_28285): (GenBank) endonuclease III [K10773; EC 3.2.2.-, 4.2.99.18]
* QU592_11280: uracil-DNA glycosylase [K03648; EC 3.2.2.27]
* QU592_27815: A/G-specific adenine glycosylase [K03575; EC 3.2.2.31]
* QU592_17565: DNA-3-methyladenine glycosylase [K03652; EC 3.2.2.21]
* mutM (QU592_11375): (GenBank) bifunctional DNA-formamidopyrimidine glycosylase/DNA-(apurinic or apyrimidinic site) lyase [K10563; EC 3.2.2.23, 4.2.99.18]
* QU592_25100: DNA-formamidopyrimidine glycosylase family protein [K10563; EC 3.2.2.23, 4.2.99.18]
* nei2 (QU592_08630): (GenBank) endonuclease VIII Nei2 [K05522; EC 3.2.2.-, 4.2.99.18]
* QU592_20600: zinc finger domain-containing protein [K05522; EC 3.2.2.-, 4.2.99.18]
* QU592_22040: DNA-3-methyladenine glycosylase 2 family protein [K13529; EC 3.2.2.21]
* QU592_22940: DNA-3-methyladenine glycosylase I [K01246; EC 3.2.2.20]
* QU592_01190: UdgX family uracil-DNA binding protein [K21929; EC 3.2.2.27]
* QU592_22630: uracil-DNA glycosylase [K21929; EC 3.2.2.27]
* QU592_04400: exodeoxyribonuclease III [K01142; EC 3.1.11.2]
* QU592_08195: exodeoxyribonuclease III [K01142; EC 3.1.11.2]
* QU592_06375: deoxyribonuclease IV [K01151; EC 3.1.21.2]
* polA (QU592_17885): (GenBank) DNA polymerase I [K02335; EC 2.7.7.7]
* ligA (QU592_10995): (GenBank) NAD-dependent DNA ligase LigA [K01972; EC 6.5.1.2]
